MapMan bin: Cellular respiration > pyruvate oxidation
Species: Cyanidioschyzon merolae
Database: MapMan bin assignment (Mercator4 X4, Ensembl Plants 39)
Identifier: 2.2
Parent bin: Cellular respiration
Child terms with annotated genes: Cellular respiration > pyruvate oxidation > mitochondrial pyruvate dehydrogenase complex (4)

Cellular respiration > pyruvate oxidation > mitochondrial pyruvate dehydrogenase complex (4):
- CYME_CMM299C (dihydrolipoamide dehydrogenase)
- CYME_CMR225C (probable pyruvate dehydrogenase kinase)
- CYME_CMS327C (pyruvate dehydrogenase E1 beta subunit, mitochondrial precursor)
- CYME_CMT256C (pyruvate dehydrogenase E1 alpha subunit, mitochondrial precursor)
